Organism: Trypanosoma rangeli. Proteins placed by automatic annotation (unreviewed entries).

Other members. Genes: TraAM80_06130 (A0A422NBM5)

Pathway: fatty acid metabolism (lipid metabolism) in Trypanosoma rangeli.
